A KEGG organism pathway
Organism: Anaplasma ovis (Prokaryotes > Bacteria > Alphaproteobacteria > Anaplasma)
Genes are placed on KEGG's reference pathway by orthology. The organism may not use every step.

[Reaction sequence 1]
(1) D-Fructose 6-phosphate => D-Glucosamine 6-phosphate. L-Glutamine + D-Fructose 6-phosphate <=> L-Glutamate + D-Glucosamine 6-phosphate (R00768, EC 2.6.1.16). Catalysed by glutamine---fructose-6-phosphate transaminase (isomerizing): AOV_03730.
(2) D-Glucosamine 6-phosphate <=> alpha-D-Glucosamine 1-phosphate. alpha-D-Glucosamine 1-phosphate <=> D-Glucosamine 6-phosphate (R02060, EC 5.4.2.10). Catalysed by phosphoglucosamine mutase: glmM (AOV_03475).
(3) alpha-D-Glucosamine 1-phosphate => N-Acetyl-alpha-D-glucosamine 1-phosphate. Acetyl-CoA + alpha-D-Glucosamine 1-phosphate <=> CoA + N-Acetyl-alpha-D-glucosamine 1-phosphate (R05332, EC 2.3.1.157). Catalysed by bifunctional UDP-N-acetylglucosamine pyrophosphorylase / glucosamine-1-phosphate N-acetyltransferase: glmU (AOV_00100).
(4) N-Acetyl-alpha-D-glucosamine 1-phosphate => UDP-N-acetyl-alpha-D-glucosamine. UTP + N-Acetyl-alpha-D-glucosamine 1-phosphate <=> Diphosphate + UDP-N-acetyl-alpha-D-glucosamine (R00416, EC 2.7.7.23). Catalysed by bifunctional UDP-N-acetylglucosamine pyrophosphorylase / glucosamine-1-phosphate N-acetyltransferase: glmU.
(5) UDP-N-acetyl-alpha-D-glucosamine => UDP-N-acetyl-3-(1-carboxyvinyl)-D-glucosamine. Phosphoenolpyruvate + UDP-N-acetyl-alpha-D-glucosamine <=> UDP-N-acetyl-3-(1-carboxyvinyl)-D-glucosamine + Orthophosphate (R00660, EC 2.5.1.7). Catalysed by UDP-N-acetylglucosamine 1-carboxyvinyltransferase: murA (AOV_00350).
(6) UDP-N-acetyl-3-(1-carboxyvinyl)-D-glucosamine => UDP-N-acetylmuramate. UDP-N-acetylmuramate + NAD+ <=> UDP-N-acetyl-3-(1-carboxyvinyl)-D-glucosamine + NADH + H+ (R03191, EC 1.3.1.98). Catalysed by UDP-N-acetylmuramate dehydrogenase: AOV_02520. Alternatively: UDP-N-acetylmuramate + NADP+ <=> UDP-N-acetyl-3-(1-carboxyvinyl)-D-glucosamine + NADPH + H+ (R03192, EC 1.3.1.98). Catalysed by UDP-N-acetylmuramate dehydrogenase: AOV_02520.

Name of this pathway: Amino sugar and nucleotide sugar metabolism - Anaplasma ovis
KEGG pathway aoh00520
Class: Metabolism > Glycan biosynthesis and metabolism

[Modules complete in this genome]
- UDP-GlcNAc biosynthesis, prokaryotes, Fru-6P => UDP-GlcNAc (M00909)
- UDP-MurNAc biosynthesis, Fru-6P => UDP-MurNAc (M00995)
